Pathway: Vascular smooth muscle contraction - Echinops telfairi (small Madagascar hedgehog)
KEGG pathway etf04270
Organism: Echinops telfairi (small Madagascar hedgehog) (Eukaryotes > Animals > Mammals > other Eutheria)
Projected from a reference pathway through KEGG orthologs, so not all of it need apply to this organism.
Class: Organismal Systems > Circulatory system

The vascular smooth muscle cell (VSMC) is a highly specialized cell whose principal function is contraction. On contraction, VSMCs shorten, thereby decreasing the diameter of a blood vessel to regulate the blood flow and pressure. The principal mechanisms that regulate the contractile state of VSMCs are changes in cytosolic Ca2+ concentration ([Ca2+]c). In response to vasoconstrictor stimuli, Ca2+ is mobilized from intracellular stores and/or the extracellular space to increase [Ca2+]c in VSMCs. The increase in [Ca2+]c, in turn, activates the Ca2+-CaM-MLCK pathway and stimulates MLC20 phosphorylation, leading to myosin-actin interactions and, hence, the development of contractile force. The sensitivity of contractile myofilaments or MLC20 phosphorylation to Ca2+ can be secondarily modulated by other signaling pathways. During receptor stimulation, the contractile force is greatly enhanced by the inhibition of myosin phosphatase. Rho/Rho kinase, PKC, and arachidonic acid have been proposed to play a pivotal role in this enhancement. The signaling events that mediate relaxation include the removal of a contractile agonist (passive relaxation) and activation of cyclic nucleotide-dependent signaling pathways in the continued presence of a contractile agonist (active relaxation). Active relaxation occurs through the inhibition of both Ca2+ mobilization and myofilament Ca2+ sensitivity in VSMCs.

Interactions and regulation (reference wiring, genes placed by orthology):
  Key: -> activation, -| inhibition, => induced expression, =| repressed expression, --- binding, -+- dissociation, ..> indirect effect, -/- lost interaction, ... state change.
  Calcium cation -> CALML6 group (CALML6, CALM3, CALML3, CALML5, CALM1, CALML4, CALM2, 115871000 [CALM], 101651650 [CALM], 101638094 [CALM])
  CALML6 group -> MYLK2 group (MYLK2, MYLK3, MYLK4, MYLK)
  MYLK2 group -> MYL9 group (MYL9, 101647024 [MYL6], 101654102 [MYL6], 101664526 [MYL6]) (phosphorylation)
  AGT -> AGTR1
  AGTR1 -> GNA11/101637893 [GNAQ]; GNA12/GNA13
  GNA11/101637893 [GNAQ] -> PLA2G3 group (PLA2G3, PLA2G1B, PLA2G12A, PLA2G2F, PLA2G12B, PLA2G4D, PLA2G4F, PLA2G4A, PLA2G4E, PLA2G6, 101650543 [PLA2G], 101647629 [PLA2G], 101647942 [PLA2G], 101653471 [PLA2G]); PLCB3 group (PLCB3, PLCB1, PLCB4, 101650582 [PLCB])
  PLA2G3 group -> Arachidonate
  PLCB3 group -> D-myo-Inositol 1,4,5-trisphosphate; Diacylglycerol
  D-myo-Inositol 1,4,5-trisphosphate -> ITPR1/ITPR2/ITPR3
  Diacylglycerol -> PRKCA group (PRKCA, PRKCB, PRKCG, PRKCD, PRKCE, PRKCH, PRKCQ)
  PRKCA group -> ARAF/BRAF/RAF1
  ARAF/BRAF/RAF1 -> MAP2K1/MAP2K2 (phosphorylation)
  MAP2K1/MAP2K2 -> MAPK3/MAPK1 (phosphorylation)
  MAPK3/MAPK1 -> CALD1 (phosphorylation)
  GNA12/GNA13 -> AVPR1A/AVPR1B; ARHGEF12/ARHGEF11
  AVPR1A/AVPR1B -> GNA11/101637893 [GNAQ]
  ARHGEF12/ARHGEF11 -> RHOA
  RHOA -> ROCK1/ROCK2
  ROCK1/ROCK2 -| PPP1CA group (PPP1CA, PPP1CC, PPP1CB, PPP1R12A, PPP1R12B, PPP1R12C, 101656573 [PPP1C])
  PPP1CA group -| MYL9 group (dephosphorylation)
  L-Noradrenaline -> ADRA1A/ADRA1B/ADRA1D
  ADRA1A/ADRA1B/ADRA1D -> GNA11/101637893 [GNAQ]; GNA12/GNA13
  20-HETE -| KCNMA1 group (KCNMA1, KCNU1, KCNMB1, KCNMB2, KCNMB3, KCNMB4)
  the complex of MYL9 group + MYH14 group (MYH14, MYH10, MYH11, MYH9) --- ACTA2/ACTG2
  EDN1/EDN2 -> EDNRA
  EDNRA -> GNA11/101637893 [GNAQ]; GNA12/GNA13
  101641055 [AVP] group (101641055 [AVP], 101659996 [AVP], 101660305 [AVP], 101640738 [AVP]) -> AVPR1A/AVPR1B
  Adenosine -> ADORA2A/ADORA2B
  ADORA2A/ADORA2B -> 101654894 [GNAS]/101650626 [GNAS]
  101654894 [GNAS]/101650626 [GNAS] -> ADCY1 group (ADCY1, ADCY2, ADCY3, ADCY4, ADCY5, ADCY6, ADCY7, ADCY8, ADCY9)
  ADCY1 group -> 3',5'-Cyclic AMP
  3',5'-Cyclic AMP -> PRKACB/PRKACA
  PRKACB/PRKACA -> KCNMA1 group
  PRKACB/PRKACA -| MYLK2 group; ITPR1/ITPR2/ITPR3
  PPP1R14A -| PPP1CA group
  CALCB/101653583 [CALC] -> CALCRL/RAMP1/RAMP2
  CALCRL/RAMP1/RAMP2 -> 101654894 [GNAS]/101650626 [GNAS]
  ADM -> CALCRL/RAMP1/RAMP2
  Prostaglandin I2 -> PTGIR
  PTGIR -> 101654894 [GNAS]/101650626 [GNAS]
  14,15-EET/11,12-EET/8,9-EET -> KCNMA1 group
  the complex of MYH14 group + MYL9 group -+- ACTA2/ACTG2
  NPPA -> NPR1
  NPR1 -> 3',5'-Cyclic GMP
  3',5'-Cyclic GMP -> PRKG1
  PRKG1 -> KCNMA1 group; PPP1CA group
  PRKG1 -> IRAG1 (phosphorylation)
  IRAG1 -| ITPR1/ITPR2/ITPR3
  NPPC -> NPR2
  Nitric oxide -> GUCY1A1 group (GUCY1A1, GUCY1A2, GUCY1B1, 101650960 [GUCY1B])
  GUCY1A1 group -> 3',5'-Cyclic GMP

Genes:
  ADRA1A (101661011): alpha-1A adrenergic receptor [K04135]
  ADRA1B (101639901): alpha-1B adrenergic receptor [K04136]
  ADRA1D (101662191): alpha-1D adrenergic receptor [K04137]
  AGT (101653271): angiotensinogen [K09821]
  AGTR1 (101646805): type-1 angiotensin II receptor [K04166]
  EDN1 (101649218): endothelin-1 [K16366]
  EDN2 (101641526): endothelin-2 [K16367]
  EDNRA (101639554): endothelin-1 receptor [K04197]
  101641055: neurophysin 2-like [K05242]
  101659996: neurophysin 2-like [K05242]
  101660305: neurophysin 2-like [K05242]
  101640738: neurophysin 2-like [K05242]
  AVPR1A (101640456): vasopressin V1a receptor [K04226]
  AVPR1B (101649150): vasopressin V1b receptor [K04227]
  101637893: guanine nucleotide-binding protein G(q) subunit alpha [K04634]
  GNA11 (101648105): guanine nucleotide-binding protein subunit alpha-11 [K04635]
  PLA2G3 (101659806): group 3 secretory phospholipase A2 [K01047; EC 3.1.1.4]
  PLA2G1B (101654316): phospholipase A2 [K01047; EC 3.1.1.4]
  PLA2G12A (101643393): group XIIA secretory phospholipase A2 isoform X6 [K01047; EC 3.1.1.4]
  PLA2G2F (101647317): group IIF secretory phospholipase A2 isoform X1 [K01047; EC 3.1.1.4]
  101650543: group IIE secretory phospholipase A2 [K01047; EC 3.1.1.4]
  101647629: group IID secretory phospholipase A2 isoform X1 [K01047; EC 3.1.1.4]
  101647942: phospholipase A2 group V isoform X2 [K01047; EC 3.1.1.4]
  101653471: group 10 secretory phospholipase A2 [K01047; EC 3.1.1.4]
  PLA2G12B (101639298): group XIIB secretory phospholipase A2-like protein isoform X1 [K01047; EC 3.1.1.4]
  PLA2G4D (101644594): cytosolic phospholipase A2 delta [K16342; EC 3.1.1.4]
  PLA2G4F (101645229): cytosolic phospholipase A2 zeta [K16342; EC 3.1.1.4]
  PLA2G4A (101653474): cytosolic phospholipase A2 [K16342; EC 3.1.1.4]
  PLA2G4E (101643951): cytosolic phospholipase A2 epsilon isoform X1 [K16342; EC 3.1.1.4]
  PLA2G6 (101638035): 85/88 kDa calcium-independent phospholipase A2 isoform X2 [K16343; EC 3.1.1.4]
  101638864: cytochrome P450 4A11-like [K07425; EC 1.14.14.80]
  101652360: cytochrome P450 4A6-like [K07425; EC 1.14.14.80]
  101652679: cytochrome P450 4A11-like [K07425; EC 1.14.14.80]
  KCNMA1 (101650522): LOW QUALITY PROTEIN: calcium-activated potassium channel subunit alpha-1 [K04936]
  KCNU1 (101643113): potassium channel subfamily U member 1 [K05274]
  KCNMB1 (101658085): calcium-activated potassium channel subunit beta-1 [K04937]
  KCNMB2 (101641224): calcium-activated potassium channel subunit beta-2 [K04938]
  KCNMB3 (101642167): calcium-activated potassium channel subunit beta-3 [K04939]
  KCNMB4 (101654573): calcium-activated potassium channel subunit beta-4 [K04941]
  CACNA1C (101656925): voltage-dependent L-type calcium channel subunit alpha-1C [K04850]
  CACNA1D (101651425): voltage-dependent L-type calcium channel subunit alpha-1D isoform X1 [K04851]
  CACNA1F (101662493): voltage-dependent L-type calcium channel subunit alpha-1F [K04853]
  CACNA1S (101658956): voltage-dependent L-type calcium channel subunit alpha-1S [K04857]
  115871000: calmodulin-A-like [K02183]
  101651650: neo-calmodulin-like [K02183]
  CALML6 (101662569): calmodulin-like protein 6 [K02183]
  CALM3 (101656820): calmodulin-3 [K02183]
  101638094: calmodulin-alpha-like [K02183]
  CALML3 (101650375): calmodulin-like protein 3 [K02183]
  CALML5 (101662916): calmodulin-like protein 5 [K02183]
  CALM1 (101654870): calmodulin-1 [K02183]
  CALML4 (101649322): calmodulin-like protein 4 isoform X1 [K02183]
  CALM2 (101643468): calmodulin-2 [K02183]
  MYLK2 (101654866): myosin light chain kinase 2, skeletal/cardiac muscle [K00907; EC 2.7.11.18]
  MYLK3 (101647217): myosin light chain kinase 3 isoform X1 [K00907; EC 2.7.11.18]
  MYLK4 (101660330): myosin light chain kinase family member 4 [K00907; EC 2.7.11.18]
  MYLK (101647140): myosin light chain kinase, smooth muscle isoform X1 [K00907; EC 2.7.11.18]
  101647024: myosin light polypeptide 6-like [K12751]
  101654102: myosin light polypeptide 6-like [K12751]
  101664526: myosin light polypeptide 6 isoform X1 [K12751]
  MYL9 (101664182): myosin regulatory light polypeptide 9 [K12755]
  MYH14 (101661114): myosin-14 [K10352]
  MYH10 (101664374): myosin-10 isoform X1 [K10352]
  MYH11 (101644258): myosin-11 [K10352]
  MYH9 (101640459): myosin-9 [K10352]
  PLCB3 (101651304): 1-phosphatidylinositol 4,5-bisphosphate phosphodiesterase beta-3 isoform X1 [K05858; EC 3.1.4.11]
  101650582: 1-phosphatidylinositol 4,5-bisphosphate phosphodiesterase beta-2 [K05858; EC 3.1.4.11]
  PLCB1 (101647679): 1-phosphatidylinositol 4,5-bisphosphate phosphodiesterase beta-1 [K05858; EC 3.1.4.11]
  PLCB4 (101656854): 1-phosphatidylinositol 4,5-bisphosphate phosphodiesterase beta-4 isoform X3 [K05858; EC 3.1.4.11]
  ITPR1 (101654141): inositol 1,4,5-trisphosphate receptor type 1 [K04958]
  ITPR2 (101638553): inositol 1,4,5-trisphosphate receptor type 2 [K04959]
  ITPR3 (101657031): inositol 1,4,5-trisphosphate receptor type 3 [K04960]
  PRKCA (101638289): protein kinase C alpha type [K02677; EC 2.7.11.13]
  PRKCB (101657103): protein kinase C beta type [K19662; EC 2.7.11.13]
  PRKCG (101651846): protein kinase C gamma type [K19663; EC 2.7.11.13]
  PRKCD (101650810): protein kinase C delta type [K06068; EC 2.7.11.13]
  PRKCE (101645703): protein kinase C epsilon type isoform X1 [K18050; EC 2.7.11.13]
  PRKCH (101639484): protein kinase C eta type [K18051; EC 2.7.11.13]
  PRKCQ (101653076): protein kinase C theta type [K18052; EC 2.7.11.13]
  ARAF (101648298): serine/threonine-protein kinase A-Raf isoform X1 [K08845; EC 2.7.11.1]
  BRAF (101657046): serine/threonine-protein kinase B-raf isoform X3 [K04365; EC 2.7.11.1]
  RAF1 (101656360): RAF proto-oncogene serine/threonine-protein kinase isoform X3 [K04366; EC 2.7.11.1]
  MAP2K1 (101650474): dual specificity mitogen-activated protein kinase kinase 1 [K04368; EC 2.7.12.2]
  MAP2K2 (101643986): dual specificity mitogen-activated protein kinase kinase 2 [K04369; EC 2.7.12.2]
  MAPK3 (101648971): mitogen-activated protein kinase 3 [K04371; EC 2.7.11.24]
  MAPK1 (101661786): mitogen-activated protein kinase 1 [K04371; EC 2.7.11.24]
  CALD1 (101649191): caldesmon isoform X1 [K12327]
  ACTA2 (101638987): actin, aortic smooth muscle [K12313]
  ACTG2 (101638825): actin, gamma-enteric smooth muscle [K12315]
  PPP1R14A (101649249): protein phosphatase 1 regulatory subunit 14A [K12328]
  PPP1CA (101653184): serine/threonine-protein phosphatase PP1-alpha catalytic subunit [K06269; EC 3.1.3.16]
  PPP1CC (101663948): serine/threonine-protein phosphatase PP1-gamma catalytic subunit isoform X1 [K06269; EC 3.1.3.16]
  101656573: LOW QUALITY PROTEIN: serine/threonine-protein phosphatase PP1-gamma catalytic subunit-like [K06269; EC 3.1.3.16]
  PPP1CB (101638709): serine/threonine-protein phosphatase PP1-beta catalytic subunit [K06269; EC 3.1.3.16]
  PPP1R12A (101646224): protein phosphatase 1 regulatory subunit 12A isoform X5 [K06270]
  PPP1R12B (101662729): protein phosphatase 1 regulatory subunit 12B isoform X2 [K12329]
  PPP1R12C (101648322): protein phosphatase 1 regulatory subunit 12C [K17457]
  GNA12 (101637962): guanine nucleotide-binding protein subunit alpha-12 [K04346]
  GNA13 (101645418): guanine nucleotide-binding protein subunit alpha-13 [K04639]
  ARHGEF12 (101646828): rho guanine nucleotide exchange factor 12 isoform X1 [K07532]
  ARHGEF11 (101648111): rho guanine nucleotide exchange factor 11 isoform X1 [K12331]
  RHOA (101662299): transforming protein RhoA [K04513]
  ROCK1 (101642345): rho-associated protein kinase 1 isoform X1 [K04514; EC 2.7.11.39]
  ROCK2 (101646611): rho-associated protein kinase 2 isoform X1 [K17388; EC 2.7.11.39]
  ADORA2A (101649788): adenosine receptor A2a [K04266]
  ADORA2B (101651597): adenosine receptor A2b [K04267]
  PTGIR (101664154): prostacyclin receptor [K04263]
  CALCB (101659456): calcitonin gene-related peptide 2 [K12332]
  101653583: calcitonin gene-related peptide 2-like [K12332]
  ADM (101648896): pro-adrenomedullin [K12333]
  CALCRL (101652601): calcitonin gene-related peptide type 1 receptor [K04577]
  RAMP1 (101664635): receptor activity-modifying protein 1 [K08447]
  RAMP2 (101664458): receptor activity-modifying protein 2 [K08448]
  101654894: guanine nucleotide-binding protein G(s) subunit alpha [K04632]
  101650626: neuroendocrine secretory protein 55 [K04632]
  ADCY1 (101661014): adenylate cyclase type 1 [K08041; EC 4.6.1.1]
  ADCY2 (101645045): adenylate cyclase type 2 [K08042; EC 4.6.1.1]
  ADCY3 (101646509): adenylate cyclase type 3 [K08043; EC 4.6.1.1]
  ADCY4 (101644952): adenylate cyclase type 4 isoform X1 [K08044; EC 4.6.1.1]
  ADCY5 (101646822): adenylate cyclase type 5 [K08045; EC 4.6.1.1]
  ADCY6 (101650470): adenylate cyclase type 6 isoform X1 [K08046; EC 4.6.1.1]
  ADCY7 (101640587): LOW QUALITY PROTEIN: adenylate cyclase type 7 [K08047; EC 4.6.1.1]
  ADCY8 (101652236): adenylate cyclase type 8 isoform X1 [K08048; EC 4.6.1.1]
  ADCY9 (101662031): adenylate cyclase type 9 [K08049; EC 4.6.1.1]
  PRKACB (101649991): cAMP-dependent protein kinase catalytic subunit beta isoform X1 [K04345; EC 2.7.11.11]
  PRKACA (101645802): cAMP-dependent protein kinase catalytic subunit alpha isoform X2 [K04345; EC 2.7.11.11]
  NPPA (101664239): natriuretic peptides A [K12334]
  NPR1 (101652142): atrial natriuretic peptide receptor 1 [K12323; EC 4.6.1.2]
  NPPC (101656576): C-type natriuretic peptide [K12336]
  NPR2 (101656005): atrial natriuretic peptide receptor 2 isoform X1 [K12324; EC 4.6.1.2]
  PRKG1 (101643055): cGMP-dependent protein kinase 1 isoform X1 [K07376; EC 2.7.11.12]
  IRAG1 (101648395): inositol 1,4,5-triphosphate receptor associated 1 isoform X1 [K12337]
  GUCY1A1 (101646697): guanylate cyclase soluble subunit alpha-1 [K12318; EC 4.6.1.2]
  GUCY1A2 (101651790): guanylate cyclase soluble subunit alpha-2 [K12318; EC 4.6.1.2]
  GUCY1B1 (101641951): guanylate cyclase soluble subunit beta-1 [K12319; EC 4.6.1.2]
  101650960: guanylate cyclase soluble subunit beta-2-like [K12319; EC 4.6.1.2]

Compounds on the reference map, across all species:
Calcium cation; Diacylglycerol; Adenosine; Arachidonate; Potassium cation; Nitric oxide; L-Noradrenaline; 3',5'-Cyclic AMP; 3',5'-Cyclic GMP; D-myo-Inositol 1,4,5-trisphosphate; Prostaglandin I2; 20-HETE; 5,6-EET; 8,9-EET; 11,12-EET; 14,15-EET

Related pathways:
  Arachidonic acid metabolism; Calcium signaling pathway
